Organism: Albimonas donghaensis. Proteins placed by automatic annotation (unreviewed entries).

Sub-pathway: AMP from IMP
Step 1 of 2: adenylosuccinate synthase (EC 6.3.4.4). Genes: purA (SAMN05444336_102497, A0A1H2WU31)
  IMP + L-aspartate + GTP = N(6)-(1,2-dicarboxyethyl)-AMP + GDP + phosphate + 2 H(+) [RHEA:15753]
Step 2 of 2: adenylosuccinate lyase (EC 4.3.2.2). Genes: SAMN05444336_101197 (A0A1H2R068)
  N(6)-(1,2-dicarboxyethyl)-AMP = fumarate + AMP [RHEA:16853]
  (2S)-2-[5-amino-1-(5-phospho-beta-D-ribosyl)imidazole-4-carboxamido]succinate = 5-amino-1-(5-phospho-beta-D-ribosyl)imidazole-4-carboxamide + fumarate [RHEA:23920]

Pathway: AMP biosynthesis via de novo pathway (purine metabolism) in Albimonas donghaensis.
